Lipopolysaccharide biosynthesis in Pectobacterium fontis

Class: Bacterial outer membrane biogenesis. Proteins placed by automatic annotation (unreviewed entries).

Member: 3-deoxy-manno-octulosonate-8-phosphatase (EC 3.1.3.45). Genes: OI69_04345 (A0A7V8IKS1)
  3-deoxy-alpha-D-manno-2-octulosonate-8-phosphate + H2O = 3-deoxy-alpha-D-manno-oct-2-ulosonate + phosphate [RHEA:11500]
Member: 3-deoxy-8-phosphooctulonate synthase (EC 2.5.1.55). Genes: kdsA (OI69_09030, A0A7V8L6G6)
  D-arabinose 5-phosphate + phosphoenolpyruvate + H2O = 3-deoxy-alpha-D-manno-2-octulosonate-8-phosphate + phosphate [RHEA:14053]
Member: UDP-4-amino-4-deoxy-L-arabinose formyltransferase (EC 2.1.2.13); UDP-glucuronic acid oxidase (UDP-4-keto-hexauronic acid decarboxylating) (EC 1.1.1.305). Genes: arnA (OI69_03535, A0A7V8ILB3)
  UDP-4-amino-4-deoxy-beta-L-arabinose + (6R)-10-formyltetrahydrofolate = UDP-4-deoxy-4-formamido-beta-L-arabinose + (6S)-5,6,7,8-tetrahydrofolate + H(+) [RHEA:24706]
  UDP-alpha-D-glucuronate + NAD(+) = UDP-beta-L-threo-pentopyranos-4-ulose + CO2 + NADH [RHEA:24702]
Member: UDP-4-amino-4-deoxy-L-arabinose aminotransferase (EC 2.6.1.87). Genes: arnB (OI69_03545, A0A7V8L6J8)
  UDP-4-amino-4-deoxy-beta-L-arabinose + 2-oxoglutarate = UDP-beta-L-threo-pentopyranos-4-ulose + L-glutamate [RHEA:24710]
Member: undecaprenyl-phosphate 4-deoxy-4-formamido-L-arabinose transferase (EC 2.4.2.53). Genes: arnC (OI69_03540, A0A7V8L7I4)
  UDP-4-deoxy-4-formamido-beta-L-arabinose + di-trans,octa-cis-undecaprenyl phosphate = 4-deoxy-4-formamido-alpha-L-arabinopyranosyl di-trans,octa-cis-undecaprenyl phosphate + UDP [RHEA:27722]
Member: 4-deoxy-4-formamido-L-arabinose-phosphoundecaprenol deformylase (EC 3.5.1.n3). Genes: arnD (OI69_03530, A0A7V8ILG8)
  4-deoxy-4-formamido-alpha-L-arabinopyranosyl di-trans,octa-cis-undecaprenyl phosphate + H2O = 4-amino-4-deoxy-alpha-L-arabinopyranosyl di-trans,octa-cis-undecaprenyl phosphate + formate [RHEA:27734]
Member: Kdo2-lipid IVA acyltransferase (EC 2.3.1.241). Genes: lpxL (OI69_17045, A0A7V8L514)
  an alpha-Kdo-(2->4)-alpha-Kdo-(2->6)-lipid IVA + a fatty acyl-[ACP] = an alpha-Kdo-(2->4)-alpha-Kdo-(2->6)-(acyl)-lipid IVA + holo-[ACP] [RHEA:69396]
Member: acyl-Kdo2-lipid IVA acyltransferase (EC 2.3.1.243). Genes: lpxM (OI69_00190, A0A7V8INT8)
  an alpha-Kdo-(2->4)-alpha-Kdo-(2->6)-(acyl)-lipid IVA + a fatty acyl-[ACP] = an alpha-Kdo-(2->4)-alpha-Kdo-(2->6)-lipid A + holo-[ACP] [RHEA:69400]
Member: Kdo2-lipid IVA palmitoleoyltransferase (EC 2.3.1.242). Genes: lpxP (OI69_05865, A0A7V8L634)
  an alpha-Kdo-(2->4)-alpha-Kdo-(2->6)-lipid IVA + a fatty acyl-[ACP] = an acyl-alpha-Kdo-(2->4)-alpha-Kdo-(2->6)-lipid IVA + holo-[ACP] [RHEA:74287]
Member: Kdo2-lipid A phosphotransferase (EC 2.7.4.29). Genes: lpxT (OI69_12635, A0A7V8IHQ7)
  an alpha-Kdo-(2->4)-alpha-Kdo-(2->6)-lipid A + di-trans,octa-cis-undecaprenyl diphosphate = an alpha-D-Kdo-(2->4)-alpha-D-Kdo-(2->6)-lipid A 1-diphosphate + di-trans,octa-cis-undecaprenyl phosphate [RHEA:74291]
Other members. Genes: arnE (OI69_03520, A0A7V8ILF5), arnF (OI69_03515, A0A7V8ILI9)
